AGORA2 Ralstonia sp 5 7 47FAA: genome-scale metabolic model of Ralstonia sp 5 7 47FAA (version 2.01)
AGORA2 reconstructs the metabolism of human-associated microbes: drafts from KBase/ModelSEED refined with the DEMETER pipeline (Heinken et al. 2023, PMID 36658342).

The model has 1717 reactions, 1407 metabolites and 1009 genes. Metabolites by compartment: cytosol 1107, extracellular space 150, periplasm 150.

Subsystems (reactions, genes):
- Transport, periplasmatic: 311, 0
- Glycerophospholipid metabolism: 224, 24
- Exchange/demand reaction: 167, 109
- Fatty acid synthesis: 164, 43
- Nucleotide interconversion: 63, 35
- Cell wall biosynthesis: 34, 21
- Valine, leucine, and isoleucine metabolism: 33, 51
- Lipopolysaccharide biosynthesis: 30, 19
- Glycolysis/gluconeogenesis: 29, 38
- Folate metabolism: 28, 25
- Reactions with no subsystem: 28, 20
- Glycine, serine, alanine, and threonine metabolism: 25, 27
- Arginine and proline metabolism: 24, 37
- Glyoxylate and dicarboxylate metabolism: 21, 26
- Pentose phosphate pathway: 21, 19
- Methionine and cysteine metabolism: 20, 29
- Citric acid cycle: 18, 38
- Peptide metabolism: 18, 4
- Phenylalanine metabolism: 18, 29
- Biotin metabolism: 17, 10
- Pyruvate metabolism: 17, 29
- Pentose and glucuronate interconversions: 16, 12
- NAD metabolism: 16, 16
- Histidine metabolism: 16, 20
- Vitamin B12 metabolism: 15, 16
- Vitamin B2 metabolism: 14, 13
- Tryptophan metabolism: 13, 24
- Terpenoid backbone biosynthesis: 13, 8
- Butanoate metabolism: 12, 28
- Tyrosine metabolism: 12, 24
- Lysine metabolism: 12, 26
- Vitamin B6 metabolism: 12, 15
- Glutamate metabolism: 12, 11
- Thiamine metabolism: 12, 14
- Drug metabolism: 12, 2
- Starch and sucrose metabolism: 12, 7
- Benzoate degradation: 11, 15
- Purine catabolism: 11, 12
- CoA synthesis: 11, 11
- Purine synthesis: 11, 11
- Ubiquinone and other terpenoid-quinone biosynthesis: 10, 8
- Alanine and aspartate metabolism: 10, 23
- Pyrimidine synthesis: 10, 17
- Nitrogen metabolism: 10, 7
- Ascorbate and aldarate metabolism: 9, 9
- Propanoate metabolism: 9, 16
- Fatty acid oxidation: 9, 13
- Sulfur metabolism: 9, 11
- Heme synthesis: 9, 8
- Urea cycle: 8, 11
- Aminosugar metabolism: 8, 11
- Galactose metabolism: 8, 9
- Glutathione metabolism: 7, 10
- Pyrimidine catabolism: 6, 6
- Fructose and mannose metabolism: 5, 4
- Unassigned: 5, 9
- Beta-alanine metabolism: 4, 5
- Nucleotide salvage pathway: 4, 5
- Others: 3, 11
- Inositol phosphate metabolism: 3, 1
- ROS detoxification: 3, 7
- Cholesterol metabolism: 2, 1
- Nucleotide sugar metabolism: 2, 3
- tRNA Charging: 2, 2
- Tetrahydrobiopterin metabolism: 2, 3
- Miscellaneous: 2, 2
- Aminobenzoate degradation: 1, 2
- Methane metabolism: 1, 0
- Aminophosphonate metabolism: 1, 1
- Oxidative phosphorylation: 1, 1
- Naphthalene degradation: 1, 1

Biomass reaction biomass525: 0.0078094 acyl carrier protein + 0.092476 Peptidoglycan polymer (n subunits) + 0.50006 L-alanine + 0.0078094 S-Adenosyl-L-methionine + 0.28827 L-arginine + 0.23468 L-asparagine + 0.23468 L-aspartate + 40.1701 ATP + 0.0078094 calcium(2+) + 0.0078094 Chloride + 0.0078094 Coenzyme A + 0.0078094 Co2+ + 0.025039 core oligosaccharide lipid A + 0.12988 CTP + 0.0078094 Cu2+ + 0.08898 L-cysteine + 0.011747 dATP + 0.011747 dCTP + 0.011747 dGTP + DNA replication + 0.02504 dTDP-L-rhamnose + 0.011747 dTTP + 0.0078094 Flavin adenine dinucleotide oxidized + 0.0078094 Fe2+ + 0.0078094 Fe3+ + 0.25601 L-glutamine + 0.25601 L-glutamate + 0.5958 Glycine + 0.2091 GTP + 34.7965 Water + 0.092623 L-histidine + 0.28255 L-isoleucine + 0.0078094 potassium + 0.02504 KDO(2)-lipid IV(A) with laurate + 0.43866 L-leucine + 0.33355 L-lysine + 0.14934 L-methionine + 0.0078094 magnesium + 0.0078094 Mn2+ + 0.0078094 Nicotinamide adenine dinucleotide + 0.0078094 Nicotinamide adenine dinucleotide phosphate + 0.18056 L-phenylalanine + 0.21543 L-proline + Protein biosynthesis + 0.0078094 Pyridoxal 5-phosphate + 0.0078094 Riboflavin + RNA transcription + 0.2097 L-serine + 0.0078094 sulfate + 0.24665 L-threonine + 0.055157 L-tryptophan + 0.13425 L-tyrosine + 0.092476 Undecaprenyl diphosphate + 0.14027 UTP + 0.4116 L-valine + 0.0078094 Zinc => 0.092476 Peptidoglycan polymer (n-1 subunits) + 40 ADP + 0.0078094 apoprotein + Produced biomass + 40 proton + 39.9922 hydrogenphosphate + 0.6024 Diphosphate